Protein sumoylation in Trichomonas vaginalis G3

Class: Protein modification. Proteins placed by automatic annotation (unreviewed entries).

Other members. Genes: TVAG_186450 (A2D8T8), TVAG_021530 (A2DHD3), TVAG_139370 (A2E4B1), TVAG_211530 (A2EKZ3), TVAG_187320 (A2G4A6)
